Organism: Rattus norvegicus (translated from human by orthology)

Regulation collected from pathway and interaction resources:
Cul9 inhibits [this gene product] [SIGNOR; PMID 35469017]
Srpk1 acts on [this gene product] [HPRD, PhosphoPoint; PMID 9472028]
Binding partners, no direction known: Itgb1 [Adhesome, Wang; PMID 14634021]

Target: A6HQH7
Identifier: A6HQH7